Caprolactam degradation - Acinetobacter vivianii
KEGG pathway aviv00930
Organism: Acinetobacter vivianii (Prokaryotes > Bacteria > other Gammaproteobacteria > Acinetobacter)
Projected from a reference pathway through KEGG orthologs, so not all of it need apply to this organism.
Class: Metabolism > Xenobiotics biodegradation and metabolism

Reactions:
Adipyl-CoA => 5-Carboxy-2-pentenoyl-CoA. Adipyl-CoA + FAD <=> 5-Carboxy-2-pentenoyl-CoA + FADH2 (R06943, EC 1.3.99.-). Catalysed by acyl-CoA dehydrogenase: LF296_11200, LF296_11245.
5-Carboxy-2-pentenoyl-CoA => (3S)-3-Hydroxyadipyl-CoA. 5-Carboxy-2-pentenoyl-CoA + H2O <=> (3S)-3-Hydroxyadipyl-CoA (R06942, EC 4.2.1.17). Catalysed by enoyl-CoA hydratase: LF296_08250, LF296_11205, LF296_17830; 3-hydroxyacyl-CoA dehydrogenase / enoyl-CoA hydratase / 3-hydroxybutyryl-CoA epimerase: LF296_15245; 3-hydroxyacyl-CoA dehydrogenase / enoyl-CoA hydratase / 3-hydroxybutyryl-CoA epimerase / enoyl-CoA isomerase: fadB (LF296_16880).
(3S)-3-Hydroxyadipyl-CoA => 3-Oxoadipyl-CoA. (3S)-3-Hydroxyadipyl-CoA + NAD+ <=> 3-Oxoadipyl-CoA + NADH + H+ (R06941, EC 1.1.1.35). Catalysed by 3-hydroxyacyl-CoA dehydrogenase / enoyl-CoA hydratase / 3-hydroxybutyryl-CoA epimerase: LF296_15245; 3-hydroxyacyl-CoA dehydrogenase / enoyl-CoA hydratase / 3-hydroxybutyryl-CoA epimerase / enoyl-CoA isomerase: fadB.
Cyclohexane => Cyclohexanol. Cyclohexane + Oxygen + NADH + H+ <=> Cyclohexanol + NAD+ + H2O (R06945, EC 1.14.15.3). Catalysed by alkane 1-monooxygenase: LF296_08190, LF296_10370.
